# Streptomycin biosynthesis - Paenibacillus hexagrammi
KEGG pathway phex00521
Organism: Paenibacillus hexagrammi (Prokaryotes > Bacteria > Bacilli > Paenibacillus)
Projected from a reference pathway through KEGG orthologs, so not all of it need apply to this organism.
Only part of this genome's gene assignments is listed here.
Class: Metabolism > Biosynthesis of other secondary metabolites

[dTDP-L-Rha biosynthesis, Glc-1P => dTDP-L-Rha (module M00793, complete in this genome)]
1) D-Glucose 1-phosphate => dTDP-glucose. dTTP + D-Glucose 1-phosphate <=> Diphosphate + dTDP-glucose (R02328, EC 2.7.7.24). Catalysed by glucose-1-phosphate thymidylyltransferase: L0M14_20440.
2) dTDP-glucose => dTDP-4-oxo-6-deoxy-D-glucose. dTDP-glucose <=> dTDP-4-oxo-6-deoxy-D-glucose + H2O (R06513, EC 4.2.1.46). Catalysed by dTDP-glucose 4,6-dehydratase: rfbB (L0M14_03325), L0M14_03470.
3) dTDP-4-oxo-6-deoxy-D-glucose <=> dTDP-4-dehydro-beta-L-rhamnose (R06514, EC 5.1.3.13). Catalysed by dTDP-4-dehydrorhamnose 3,5-epimerase: rfbC (L0M14_03320), rfbC (L0M14_10565), rfbC (L0M14_20430).
4) dTDP-4-dehydro-beta-L-rhamnose => dTDP-L-rhamnose. dTDP-L-rhamnose + NADP+ <=> dTDP-4-dehydro-beta-L-rhamnose + NADPH + H+ (R02777, EC 1.1.1.133). Catalysed by dTDP-4-dehydrorhamnose reductase: rfbD (L0M14_03330), L0M14_12315, rfbD (L0M14_20420).

[Further reactions]
  Streptomycin => Streptomycin 6-phosphate. ATP + Streptomycin <=> ADP + Streptomycin 6-phosphate (R02225, EC 2.7.1.72). Catalysed by streptomycin 6-kinase: L0M14_18140.
  1D-myo-Inositol 3-phosphate => myo-Inositol. 1D-myo-Inositol 3-phosphate + H2O <=> myo-Inositol + Orthophosphate (R01187, EC 3.1.3.25). Catalysed by myo-inositol-1(or 4)-monophosphatase: L0M14_24855, L0M14_25405.
  D-Glucose => D-Glucose 6-phosphate. ATP + D-Glucose <=> ADP + D-Glucose 6-phosphate (R00299, EC 2.7.1.2). Catalysed by glucokinase: L0M14_06955, L0M14_07320, L0M14_26440.

[Modules complete in this genome]
  dTDP-L-Rha biosynthesis, Glc-1P => dTDP-L-Rha (M00793)
